A KEGG organism pathway
Organism: Mycolicibacterium fluoranthenivorans (Prokaryotes > Bacteria > Actinomycetota > Mycolicibacterium)
Derived from the reference map by orthology, which does not show that the pathway is active here.
Only part of this genome's gene assignments is listed here.

Interactions and regulation (reference wiring, genes placed by orthology):
- Key: -> activation, -| inhibition, => induced expression, =| repressed expression, --- binding, -+- dissociation, ..> indirect effect, -/- lost interaction, ... state change.
- bla -| beta-Lactam antibiotics
- beta-Lactam antibiotics -> HZU40_11335 [oppD] (indirect effect)

Genes:
- HZU40_11335: ABC transporter ATP-binding protein [K15583]
- bla (HZU40_16465): beta-lactamase class A [K17836; EC 3.5.2.6]

This pathway is beta-Lactam resistance - Mycolicibacterium fluoranthenivorans.
KEGG pathway mflu01501
Class: Human Diseases > Drug resistance: antimicrobial

The beta-lactam antibiotics are the most widely used group of antibiotics, which exert their effect by interfering with the structural crosslinking of peptidoglycans in bacterial cell walls. Over the past decades, a rapid increase in the number of beta-lactam-resistant clinical isolates is observed. Bacterial resistance to beta-lactam antibiotics can be achieved by any of the following strategies: producing inactivating enzymes called beta-lactamases, altering the beta-lactam targets of penicillin-binding proteins (PBPs), reducing transport of beta-lactams into the periplasmic space via changes in porins, and using the mechanisms for exclusion of beta-lactams by way of efflux pumps. Resistance may result from intrinsic properties of organisms, through gene mutations, and through plasmid- and transposon-specified genes.

Modules complete in this genome:
- beta-Lactam resistance, Bla system (M00627)
